Organism: Calidris pygmaea. Proteins placed by automatic annotation (unreviewed entries).

Sub-pathway: isocitrate from oxaloacetate
Step 1 of 2: citrate synthase (unknown stereospecificity) (EC 2.3.3.16); citrate (Si)-synthase (EC 2.3.3.1). Genes: ENSCPGG00000007767.1 (A0A8C3JMB0)
  oxaloacetate + acetyl-CoA + H2O = citrate + CoA + H(+) [RHEA:16845]
Step 2 of 2: aconitate hydratase (EC 4.2.1.3). Genes: ENSCPGG00000005420.1 (A0A8C3JJ76)
  citrate = D-threo-isocitrate [RHEA:10336]

Sub-pathway: succinate from succinyl-CoA (ligase route)
Step 1 of 1: succinate--CoA ligase (ADP-forming) (EC 6.2.1.5). Genes: SUCLA2 (A0A8C3J567)
  succinate + ATP + CoA = succinyl-CoA + ADP + phosphate [RHEA:17661]
Step 1 of 1: succinate--CoA ligase (ADP-forming) (EC 6.2.1.5); succinate--CoA ligase (GDP-forming) (EC 6.2.1.4). Genes: SUCLG1 (A0A8C3K264)
  succinate + ATP + CoA = succinyl-CoA + ADP + phosphate [RHEA:17661]
  GTP + succinate + CoA = succinyl-CoA + GDP + phosphate [RHEA:22120]
Step 1 of 1: succinate--CoA ligase (GDP-forming) (EC 6.2.1.4). Genes: SUCLG2 (A0A8C3JQM0)
  GTP + succinate + CoA = succinyl-CoA + GDP + phosphate [RHEA:22120]

Sub-pathway: fumarate from succinate (eukaryal route)
Step 1 of 1: succinate dehydrogenase (EC 1.3.5.1). Genes: ENSCPGG00000008704.1 (A0A8C3JUF1)
  a quinone + succinate = fumarate + a quinol [RHEA:40523]
  (R)-malate + a quinone = enol-oxaloacetate + a quinol [RHEA:79827]
  (S)-malate + a quinone = enol-oxaloacetate + a quinol [RHEA:79831]
Step 1 of 1: succinate dehydrogenase (EC 1.3.5.1). Genes: ENSCPGG00000002034.1 (A0A8C3JA81)
  a quinone + succinate = fumarate + a quinol [RHEA:40523]
  (R)-malate + a quinone = enol-oxaloacetate + a quinol [RHEA:79827]
  (S)-malate + a quinone = enol-oxaloacetate + a quinol [RHEA:79831]
  a ubiquinone + succinate = a ubiquinol + fumarate [RHEA:13713]

Sub-pathway: (S)-malate from fumarate
Step 1 of 1: fumarate hydratase (EC 4.2.1.2). Genes: ENSCPGG00000001968.1 (A0A8C3J5X9)
  (S)-malate = fumarate + H2O [RHEA:12460]

Pathway: tricarboxylic acid cycle (carbohydrate metabolism) in Calidris pygmaea.
